A KEGG organism pathway
Organism: Enterococcus hirae (Prokaryotes > Bacteria > Bacilli > Enterococcus)
Projected from a reference pathway through KEGG orthologs, so not all of it need apply to this organism.

Genes:
* EHR_12415: peptidyl-prolyl cis-trans isomerase, cyclophilin-type [K03767; EC 5.2.1.8]

The pathway described above: Viral life cycle - HIV-1 - Enterococcus hirae
KEGG pathway ehr03250
Class: Genetic Information Processing > Information processing in viruses
